AGORA2 Aliivibrio fischeri MJ11: Urea cycle
Organism: Aliivibrio fischeri MJ11
7 reactions and 9 genes.

1. N-acetylglutamate synthase (ACGS), EC 2.3.1.1
   Acetyl-CoA + L-glutamate => N-acetyl-L-glutamate(2-) + CoA + H+  (cytosol)
   Genes: Aliivibrio_fischeri_MJ11__.RAST.CDS.2343 or Aliivibrio_fischeri_MJ11__.RAST.CDS.575 or Aliivibrio_fischeri_MJ11__.RAST.CDS.3241

2. Acetylornithine deacetylase, reversible (ACODAr), EC 3.5.1.14, 3.5.1.16
   N(2)-acetyl-L-ornithine + H2O <=> Acetate + Ornithine  (cytosol)
   Genes: Aliivibrio_fischeri_MJ11__.RAST.CDS.3638 or Aliivibrio_fischeri_MJ11__.RAST.CDS.2347

3. ornithine carbamoyltransferase (OCBT), EC 2.1.3.3
   Carbamoyl phosphate + Ornithine <=> L-citrulline + H+ + phosphate  (cytosol)
   Genes: Aliivibrio_fischeri_MJ11__.RAST.CDS.395

4. Ornithine Decarboxylase (ORNDC), EC 4.1.1.17
   H+ + Ornithine => CO2 + Putrescine  (cytosol)
   Genes: Aliivibrio_fischeri_MJ11__.RAST.CDS.3694

5. Spermidine Synthase (SPMS), EC 2.5.1.16
   S-Adenosylmethioninamine + Putrescine => 5-Methylthioadenosine + H+ + Spermidine  (cytosol)
   Genes: Aliivibrio_fischeri_MJ11__.RAST.CDS.4002

6. N-acetyl-g-glutamyl-phosphate reductase (AGPR), EC 1.2.1.38
   2-acetamido-5-oxopentanoate + NADP+ + phosphate <=> N-acetyl-L-gamma-glutamyl phosphate(3-) + H+ + NADPH  (cytosol)
   Genes: Aliivibrio_fischeri_MJ11__.RAST.CDS.2346

7. L-Glutamate 5-Semialdehyde Dehydratase (Spontaneous) (G5SADs)
   L-Glutamate 5-semialdehyde => 1-Pyrroline-5-carboxylate + H2O + H+  (cytosol)

Genes: Aliivibrio_fischeri_MJ11__.RAST.CDS.2343, Aliivibrio_fischeri_MJ11__.RAST.CDS.575, Aliivibrio_fischeri_MJ11__.RAST.CDS.3241, Aliivibrio_fischeri_MJ11__.RAST.CDS.3638, Aliivibrio_fischeri_MJ11__.RAST.CDS.2347, Aliivibrio_fischeri_MJ11__.RAST.CDS.2346, Aliivibrio_fischeri_MJ11__.RAST.CDS.395, Aliivibrio_fischeri_MJ11__.RAST.CDS.3694, Aliivibrio_fischeri_MJ11__.RAST.CDS.4002